Organism: Triticum aestivum

Inferred computationally, by protein orthology, from the curated rice pathway; names of forms and residue numbers follow that pathway's proteins.

Steps:

Step 1. (-)-(4S)-limonene synthase (plastid)
Equation: GPP → (-)-limonene + PPi
Location: plastid stroma
Enzyme or catalyst: (4S)-limonene synthase, (4S)-limonene synthase activity (EC 4.2.3.16)
Where:
  GPP = geranyl diphosphate
  (-)-limonene = (4S)-limonene
  (4S)-limonene synthase = any of Homologues of exostosin family protein (LOC_OS01G01780.1), Homologues of exostosin family protein (LOC_OS01G45350.1)
  Homologues of exostosin family protein (LOC_OS01G01780.1) = any of LOC123059740, TraesCS3B02G000300, LOC123073517
  Homologues of exostosin family protein (LOC_OS01G45350.1) = any of LOC123070203, TraesCS3A02G230200, TraesCS3D02G223100

Genes (6): LOC123059740, LOC123070203, LOC123073517, TraesCS3A02G230200, TraesCS3B02G000300, TraesCS3D02G223100

Name of the pathway: Monoterpene biosynthesis
Plant Reactome R-TAE-1119274; GO: monoterpene biosynthetic process (GO:0043693)

Parent pathway: Secondary metabolism